Organism: Dorcoceras hygrometricum
Source: PlantRegMap
Method: promoter motif matches that lie in conserved elements or pass the FunTFBS conservation filter

Targets with a functional binding site (FunTFBS) (14):
F511_02568, F511_08563, F511_11291, F511_11987, F511_17328, F511_17582, F511_20208, F511_24481, F511_24642, F511_28313, F511_32068, F511_34211, F511_34410, F511_35115

Targets with a motif in a conserved element (124):
F511_25288, F511_00414, F511_36131, F511_17350, F511_00341, F511_18993, F511_05901, F511_30389, F511_33935, F511_40237, F511_33763, F511_09349, F511_38685, F511_11923, F511_37289, F511_23686, F511_09321, F511_24392, F511_19088, F511_22735, F511_00393, F511_17548, F511_39968, F511_11388, F511_18651,
F511_29498, F511_25894, F511_42336, F511_27150, F511_23425, F511_13030, F511_22649, F511_22063, F511_24572, F511_26632, F511_06757, F511_11133, F511_03902, F511_30064, F511_25785, F511_41931, F511_20197, F511_05317, F511_00321, F511_34115, F511_19767, F511_31656, F511_36986, F511_02151, F511_08764,
F511_30080, F511_37862, F511_15136, F511_27253, F511_24899, F511_10640, F511_10526, F511_24433, F511_32654, F511_29151, F511_38516, F511_25142, F511_18405, F511_06375, F511_14264, F511_11727, F511_32892, F511_06767, F511_11030, F511_16140, F511_10298, F511_07449, F511_32813, F511_35437, F511_23537,
F511_10928, F511_23295, F511_22726, F511_14121, F511_41026, F511_09137, F511_41655, F511_07625, F511_17348, F511_19664, F511_39442, F511_25975, F511_35496, F511_15624, F511_04676, F511_00624, F511_31834, F511_11874, F511_21005, F511_17742, F511_37415, F511_23848, F511_21092, F511_42612, F511_02618,
F511_01470, F511_42722, F511_37917, F511_05715, F511_02379, F511_08562, F511_30953, F511_00962, F511_05527, F511_21745, F511_38688, F511_13943, F511_15049, F511_39056, F511_22037, F511_14790, F511_11984, F511_16148, F511_04159, F511_33085, F511_14168, F511_18965, F511_24020, F511_03694

Regulon: F511_02252 targets
